MapMan bin: Chromatin organisation > post-translational histone modification > histone lysine methylation > class-I histone methyltransferase activities > PRC2 histone methylation complex > associated protein factors > histone H3 methylation reader (PWO)
Species: Secale cereale
Database: MapMan bin assignment (PLAZA 5.0)
Identifier: 12.3.3.2.1.2.6
Parent bin: Chromatin organisation > post-translational histone modification > histone lysine methylation > class-I histone methyltransferase activities > PRC2 histone methylation complex > associated protein factors

Genes assigned to this bin (3):
- GWHGASIY011091
- GWHGASIY032877
- GWHGASIY005644
